Phospholipid biosynthesis in Methanoplanus endosymbiosus DSM 3599

Genome GCF_024662215.1 (Euryarchaeota); 3 of 8 orthologous groups present.

- CdsA, CDP-diglyceride synthetase (COG0575; EC 2.7.7.41): L6E24_RS13575 (WP_257742488.1, 163 aa)
  a 1,2-diacyl-sn-glycero-3-phosphate + CTP + H(+) = a CDP-1,2-diacyl-sn-glycerol + diphosphate
- Cls, Phosphatidylserine/phosphatidylglycerophosphate/cardiolipin synthase (COG1502; EC 2.7.8.8): L6E24_RS07270 (WP_257741330.1, 600 aa), L6E24_RS11155 (WP_257742055.1, 494 aa)
  a CDP-1,2-diacyl-sn-glycerol + L-serine = a 1,2-diacyl-sn-glycero-3-phospho-L-serine + CMP + H(+)
- PgsA, Phosphatidylglycerophosphate synthase (COG0558; EC 2.7.8.5): L6E24_RS09770 (WP_257741801.1, 197 aa), L6E24_RS10975 (WP_257742020.1, 214 aa)
  a CDP-1,2-diacyl-sn-glycerol + sn-glycerol 3-phosphate = a 1,2-diacyl-sn-glycero-3-phospho-(1'-sn-glycero-3'-phosphate) + CMP + H(+)
Not found in this genome: PlsB (COG2937), PlsC (COG0204), Psd (COG0688), PgpA (COG1267), PgpB (COG0671)
